Organism: Rattus norvegicus (translated from human by orthology)
Evidence: text mining, prediction, high-throughput screens or automatic expansion of pathway diagrams; not curated as such by hand

Text-mined or predicted regulation:
1. Sp1 (Transcription factor Sp1) induces transcription of [this gene product] [ExTRI, GEREDB; PMID 11981041, 15475466]
2. Transcription factors without a cited paper, each regulates transcription of [this gene product]: A0A8I5ZMQ8, E2f4, Egr1, Foxp1, Hnf4a, Mitf, Tfap2c, Zfp263 [PAZAR, DoRothEA confidence D]; Esr2 [ReMap, DoRothEA confidence D]; Foxa1 [ARACNe-GTEx, PAZAR, DoRothEA confidence D]; Tfap2a [HOCOMOCO, ReMap, DoRothEA confidence C]

Target: Fgfr4
Identifier: Q498D6
Protein name: Fibroblast growth factor receptor 4